One subsystem of AGORA2 Staphylococcus haemolyticus R1P1, a genome-scale metabolic model of Staphylococcus haemolyticus R1P1, version 2.01: 12 reactions and 16 genes.

reaction | equation | compartment | EC | gene rule | PMID
1-pyrroline-5-carboxylate dehydrogenase | 1-Pyrroline-5-carboxylate + 2 Water + Nicotinamide adenine dinucleotide → L-glutamate + proton + Nicotinamide adenine dinucleotide - reduced | cytosol | 1.5.1.12 | O5S_RS0109015 | -
ATP:L-glutamate 1-phosphotransferase | ATP + L-glutamate + proton ⇌ ADP + L-Glutamyl 1-phosphate | cytosol | - | O5S_RS0105585 or WP_016930996.1 | -
Glutamine Synthetase | ATP + L-glutamate + Ammonium → ADP + L-glutamine + proton + hydrogenphosphate | cytosol | 6.3.1.2 | 1134914.3.1274_18.peg | -
L-Glutamate:NADP+ oxidoreductase (transaminating) | 2 L-glutamate + Nicotinamide adenine dinucleotide phosphate ⇌ 2-Oxoglutarate + L-glutamine + proton + Nicotinamide adenine dinucleotide phosphate - reduced | cytosol | 1.4.1.13 | O5S_RS0108555 and O5S_RS0108550 | -
D-alanine transaminase | 2-Oxoglutarate + D-alanine ⇌ D-Glutamate + Pyruvate | cytosol | 2.6.1.21 | dat [WP_011275473.1] or O5S_RS0103325 | -
D-Glutamate hydro-lyase (cyclizing) | D-Glutamate ⇌ 5-Oxo-D-proline + Water | cytosol | - | O5S_RS0105965 or EQ029_RS04630 [WP_011275343.1] | -
glutamate racemase | D-Glutamate ⇌ L-glutamate | cytosol | 5.1.1.3 | 1134914.3.443.peg | -
Glutamate Decarboxylase | L-glutamate + proton → 4-Aminobutanoate + Carbon dioxide | cytosol | 4.1.1.15 | O5S_RS0109505 | -
glutamate dehydrogenase (NAD) | L-glutamate + Water + Nicotinamide adenine dinucleotide → 2-Oxoglutarate + proton + Nicotinamide adenine dinucleotide - reduced + Ammonium | cytosol | 1.4.1.4 | 1134914.3.1626_6.peg | -
glutamate dehydrogenase (NADP) | L-glutamate + Water + Nicotinamide adenine dinucleotide phosphate ⇌ 2-Oxoglutarate + proton + Nicotinamide adenine dinucleotide phosphate - reduced + Ammonium | cytosol | 1.4.1.4 | 1134914.3.1626_2.peg | -
glutamate synthase (NADH2) | 2-Oxoglutarate + L-glutamine + proton + Nicotinamide adenine dinucleotide - reduced → 2 L-glutamate + Nicotinamide adenine dinucleotide | cytosol | 1.4.1.13 | 1134914.3.1704_1.peg or 1134914.3.1705_2.peg | -
1-pyrroline-5-carboxylate dehydrogenase | L-Glutamate 5-semialdehyde + Water + Nicotinamide adenine dinucleotide → L-glutamate + 2 proton + Nicotinamide adenine dinucleotide - reduced | cytosol | 1.5.1.12 | O5S_RS0109015 | -

Genes: dat, O5S_RS0103325, O5S_RS0105585, WP_016930996.1, 1134914.3.1274_18.peg, O5S_RS0109505, 1134914.3.1626_6.peg, 1134914.3.1626_2.peg, O5S_RS0105965, EQ029_RS04630, O5S_RS0108555, O5S_RS0108550, 1134914.3.443.peg, 1134914.3.1704_1.peg, 1134914.3.1705_2.peg, O5S_RS0109015

Subsystem: Glutamate metabolism